Organism: Dioscorea dumetorum
Source: MapMan bin assignment (PLAZA 5.0)

Genes assigned to this bin (2):
- DDU256G0492
- DDU407G0166

MapMan bin: Cell cycle organisation > DNA replication > elongation > DNA-tracking platform > sliding clamp protein (PCNA)
Identifier: 13.2.3.4.1
Parent bin: Cell cycle organisation > DNA replication > elongation > DNA-tracking platform
